L-valine biosynthesis in Gluconobacter roseus NBRC 3990

Class: Amino-acid biosynthesis. Proteins placed by automatic annotation (unreviewed entries).

Sub-pathway: L-valine from pyruvate
Step 1 of 4: acetolactate synthase (EC 2.2.1.6). Genes: ilvH (GRO01_15930, A0A4Y3M6I2), GRO01_15940 (A0A4Y3M971)
  2 pyruvate + H(+) = (2S)-2-acetolactate + CO2 [RHEA:25249]
Step 2 of 4: ketol-acid reductoisomerase (NADP(+)) (EC 1.1.1.86); ketol-acid reductoisomerase [NAD(P)(+)] (EC 1.1.1.383). Genes: ilvC (GRO01_15920, A0A4Y3M7Z3)
  (2R)-2,3-dihydroxy-3-methylbutanoate + NADP(+) = (2S)-2-acetolactate + NADPH + H(+) [RHEA:22068]
  (2R,3R)-2,3-dihydroxy-3-methylpentanoate + NADP(+) = (S)-2-ethyl-2-hydroxy-3-oxobutanoate + NADPH + H(+) [RHEA:13493]
Step 3 of 4: dihydroxy-acid dehydratase (EC 4.2.1.9). Genes: ilvD (GRO01_12570, A0A4Y3M8S2)
  (2R)-2,3-dihydroxy-3-methylbutanoate = 3-methyl-2-oxobutanoate + H2O [RHEA:24809]
  (2R,3R)-2,3-dihydroxy-3-methylpentanoate = (S)-3-methyl-2-oxopentanoate + H2O [RHEA:27694]
Step 4 of 4: branched-chain-amino-acid transaminase (EC 2.6.1.42). Genes: ilvE1 (GRO01_21890, A0A4Y3M7V0)
  L-valine + 2-oxoglutarate = 3-methyl-2-oxobutanoate + L-glutamate [RHEA:24813]
  L-leucine + 2-oxoglutarate = 4-methyl-2-oxopentanoate + L-glutamate [RHEA:18321]
  L-isoleucine + 2-oxoglutarate = (S)-3-methyl-2-oxopentanoate + L-glutamate [RHEA:24801]
